LPS core biosynthesis in Seonamhaeicola algicola

Class: Bacterial outer membrane biogenesis. Proteins placed by automatic annotation (unreviewed entries).

Member: lipid IVA 3-deoxy-D-manno-octulosonic acid transferase (EC 2.4.99.12). Genes: FUA26_14975 (A0A5C7AKT1)
  lipid IVA (E. coli) + CMP-3-deoxy-beta-D-manno-octulosonate = alpha-Kdo-(2->6)-lipid IVA (E. coli) + CMP + H(+) [RHEA:28066]
